A KEGG organism pathway
Organism: Euwallacea similis (Eukaryotes > Animals > Insects > Coleoptera)
Genes are placed on KEGG's reference pathway by orthology. The organism may not use every step.

Reaction sequence 1:
(1) 1-Phosphatidyl-D-myo-inositol => 1-Phosphatidyl-1D-myo-inositol 4-phosphate. ATP + 1-Phosphatidyl-D-myo-inositol <=> ADP + 1-Phosphatidyl-1D-myo-inositol 4-phosphate (R03361, EC 2.7.1.67). Catalysed by phosphatidylinositol 4-kinase A: Pi4KIIIalpha (136418505); phosphatidylinositol 4-kinase type 2: Pi4KIIalpha (136416985); phosphatidylinositol 4-kinase B: fwd (136416280).
(2) 1-Phosphatidyl-1D-myo-inositol 4-phosphate => 1-Phosphatidyl-D-myo-inositol 4,5-bisphosphate. ATP + 1-Phosphatidyl-1D-myo-inositol 4-phosphate <=> ADP + 1-Phosphatidyl-D-myo-inositol 4,5-bisphosphate (R03469, EC 2.7.1.68). Catalysed by 1-phosphatidylinositol-4-phosphate 5-kinase: PIP5K59B (136413832).
(3) 1-Phosphatidyl-D-myo-inositol 4,5-bisphosphate => D-myo-Inositol 1,4,5-trisphosphate. 1-Phosphatidyl-D-myo-inositol 4,5-bisphosphate + H2O <=> D-myo-Inositol 1,4,5-trisphosphate + 1,2-Diacyl-sn-glycerol (R03435, EC 3.1.4.11). Catalysed by phosphatidylinositol phospholipase C, gamma-1: sl (136416513); phosphatidylinositol phospholipase C, beta: Plc21C (136412886), norpA (136417477); phosphatidylinositol phospholipase C, epsilon: 136416220.
(4) D-myo-Inositol 1,4,5-trisphosphate => 1D-myo-Inositol 1,3,4,5-tetrakisphosphate. ATP + D-myo-Inositol 1,4,5-trisphosphate <=> ADP + 1D-myo-Inositol 1,3,4,5-tetrakisphosphate (R03433, EC 2.7.1.127). Catalysed by 1D-myo-inositol-triphosphate 3-kinase: 136414134.

Reaction sequence 2:
(1) 1D-myo-Inositol 1,3,4-trisphosphate => 1D-myo-Inositol 1,3,4,6-tetrakisphosphate. ATP + 1D-myo-Inositol 1,3,4-trisphosphate <=> ADP + 1D-myo-Inositol 1,3,4,6-tetrakisphosphate (R03429, EC 2.7.1.159). Catalysed by inositol-1,3,4-trisphosphate 5/6-kinase / inositol-tetrakisphosphate 1-kinase: 136408094.
(2) 1D-myo-Inositol 1,3,4,6-tetrakisphosphate => 1D-myo-Inositol 1,3,4,5,6-pentakisphosphate. ATP + 1D-myo-Inositol 1,3,4,6-tetrakisphosphate <=> ADP + 1D-myo-Inositol 1,3,4,5,6-pentakisphosphate (R03478, EC 2.7.1.140). Catalysed by inositol-polyphosphate multikinase: Ipk2 (136412613).
(3) 1D-myo-Inositol 1,3,4,5,6-pentakisphosphate => Phytic acid. Phytic acid + ADP <=> 1D-myo-Inositol 1,3,4,5,6-pentakisphosphate + ATP (R05202, EC 2.7.1.158). Catalysed by inositol-pentakisphosphate 2-kinase: Ipk1 (136409313).

Reaction sequence 3 (genes listed for only part of it):
(1) 1D-myo-Inositol 1,3,4,5-tetrakisphosphate => 1D-myo-Inositol 1,3,4-trisphosphate. 1D-myo-Inositol 1,3,4,5-tetrakisphosphate + H2O <=> 1D-myo-Inositol 1,3,4-trisphosphate + Orthophosphate (R03430, EC 3.1.3.56). Catalysed by inositol polyphosphate 5-phosphatase INPP5A: 5PtaseI (136413419); inositol polyphosphate 5-phosphatase INPP5J/K: 136419457.
(2) 1D-myo-Inositol 1,3,4-trisphosphate => D-myo-Inositol 3,4-bisphosphate. 1D-myo-Inositol 1,3,4-trisphosphate + H2O <=> D-myo-Inositol 3,4-bisphosphate + Orthophosphate (R03427, EC 3.1.3.57). Catalysed by inositol polyphosphate 1-phosphatase: Ipp (136415925).
(3) D-myo-Inositol 3,4-bisphosphate => 1D-myo-Inositol 3-phosphate. Reaction R04372. No gene is listed for this step.
(4) 1D-myo-Inositol 3-phosphate => myo-Inositol. 1D-myo-Inositol 3-phosphate + H2O <=> myo-Inositol + Orthophosphate (R01187, EC 3.1.3.25). Catalysed by myo-inositol-1(or 4)-monophosphatase: 136411923, 136415941, 136415942, 136415943, 136415944.

Further reactions:
  1-Phosphatidyl-D-myo-inositol => Inositol 1-phosphate. 1-Phosphatidyl-D-myo-inositol + H2O <=> Inositol 1-phosphate + 1,2-Diacyl-sn-glycerol (R03332, EC 3.1.4.11). Catalysed by phosphatidylinositol phospholipase C, gamma-1: sl; phosphatidylinositol phospholipase C, beta: Plc21C, norpA; phosphatidylinositol phospholipase C, epsilon: 136416220.
  Inositol 1-phosphate => myo-Inositol. Inositol 1-phosphate + H2O <=> myo-Inositol + Orthophosphate (R01185, EC 3.1.3.25). Catalysed by myo-inositol-1(or 4)-monophosphatase: 136411923, 136415941, 136415942, 136415943, 136415944.
  myo-Inositol <=> 2,4,6/3,5-Pentahydroxycyclohexanone. myo-Inositol + NAD+ <=> 2,4,6/3,5-Pentahydroxycyclohexanone + NADH + H+ (R01183, EC 1.1.1.18). Catalysed by myo-inositol 2-dehydrogenase / D-chiro-inositol 1-dehydrogenase: 136408797.
  3-Oxopropanoate => Acetyl-CoA. 3-Oxopropanoate + CoA + NAD+ <=> Acetyl-CoA + CO2 + NADH + H+ (R00705, EC 1.2.1.18, 1.2.1.27). Catalysed by malonate-semialdehyde dehydrogenase (acetylating) / methylmalonate-semialdehyde dehydrogenase: 136416233.
  3-Oxopropanoate => Acetyl-CoA. 3-Oxopropanoate + CoA + NADP+ <=> Acetyl-CoA + CO2 + NADPH + H+ (R00706, EC 1.2.1.18). Catalysed by malonate-semialdehyde dehydrogenase (acetylating) / methylmalonate-semialdehyde dehydrogenase: 136416233.
  Glycerone phosphate => D-Glyceraldehyde 3-phosphate. D-Glyceraldehyde 3-phosphate <=> Glycerone phosphate (R01015, EC 5.3.1.1). Catalysed by triosephosphate isomerase (TIM): Tpi (136408643).
  myo-Inositol => D-Glucuronate. myo-Inositol + Oxygen <=> D-Glucuronate + H2O (R01184, EC 1.13.99.1). Catalysed by inositol oxygenase: Miox (136415049).
  myo-Inositol => 1-Phosphatidyl-D-myo-inositol. CDP-diacylglycerol + myo-Inositol <=> CMP + 1-Phosphatidyl-D-myo-inositol (R01802, EC 2.7.8.11). Catalysed by CDP-diacylglycerol--inositol 3-phosphatidyltransferase: Pis (136418050).
  1-Phosphatidyl-D-myo-inositol => 1-Phosphatidyl-1D-myo-inositol 3-phosphate. ATP + 1-Phosphatidyl-D-myo-inositol <=> ADP + 1-Phosphatidyl-1D-myo-inositol 3-phosphate (R03362, EC 2.7.1.137, 2.7.1.154). Catalysed by phosphatidylinositol 3-kinase: Pi3K59F (136413027); phosphatidylinositol-4-phosphate 3-kinase: Pi3K68D (136415078).
  1-Phosphatidyl-1D-myo-inositol 3-phosphate => 1-Phosphatidyl-D-myo-inositol. 1-Phosphatidyl-1D-myo-inositol 3-phosphate + H2O <=> 1-Phosphatidyl-D-myo-inositol + Orthophosphate (R03363, EC 3.1.3.67). Catalysed by phosphatidylinositol-3,4,5-trisphosphate 3-phosphatase and dual-specificity protein phosphatase PTEN: 136414872.
  Phosphatidylinositol-3,4,5-trisphosphate => 1-Phosphatidyl-D-myo-inositol 4,5-bisphosphate. Phosphatidylinositol-3,4,5-trisphosphate + H2O <=> 1-Phosphatidyl-D-myo-inositol 4,5-bisphosphate + Orthophosphate (R04513, EC 3.1.3.67). Catalysed by phosphatidylinositol-3,4,5-trisphosphate 3-phosphatase and dual-specificity protein phosphatase PTEN: 136414872.
  1-Phosphatidyl-D-myo-inositol 4,5-bisphosphate => 1-Phosphatidyl-1D-myo-inositol 4-phosphate. 1-Phosphatidyl-D-myo-inositol 4,5-bisphosphate + H2O <=> 1-Phosphatidyl-1D-myo-inositol 4-phosphate + Orthophosphate (R04404, EC 3.1.3.36). Catalysed by inositol polyphosphate 5-phosphatase INPP5B/F: Ocrl (136418669); inositol polyphosphate 5-phosphatase INPP5E: INPP5E (136408790); synaptojanin: Synj (136417316).
  1-Phosphatidyl-1D-myo-inositol 4-phosphate => 1-Phosphatidyl-1D-myo-inositol 3,4-bisphosphate. ATP + 1-Phosphatidyl-1D-myo-inositol 4-phosphate <=> ADP + 1-Phosphatidyl-1D-myo-inositol 3,4-bisphosphate (R05795, EC 2.7.1.154). Catalysed by phosphatidylinositol-4-phosphate 3-kinase: Pi3K68D.
  1-Phosphatidyl-1D-myo-inositol 3-phosphate => 1-Phosphatidyl-1D-myo-inositol 3,5-bisphosphate. ATP + 1-Phosphatidyl-1D-myo-inositol 3-phosphate <=> ADP + 1-Phosphatidyl-1D-myo-inositol 3,5-bisphosphate (R05802, EC 2.7.1.150). Catalysed by 1-phosphatidylinositol-3-phosphate 5-kinase: fab1 (136411240).
  1-Phosphatidyl-1D-myo-inositol 3,5-bisphosphate => 1-Phosphatidyl-1D-myo-inositol 5-phosphate. 1-Phosphatidyl-1D-myo-inositol 3,5-bisphosphate + H2O <=> 1-Phosphatidyl-1D-myo-inositol 5-phosphate + Orthophosphate (R10928, EC 3.1.3.95). Catalysed by myotubularin-related protein 1/2: mtm (136408917); myotubularin-related protein 3/4: 136419553; myotubularin-related protein 6/7/8: Mtmr6 (136408611); myotubularin-related protein 14: EDTP (136409351).
  1-Phosphatidyl-1D-myo-inositol 5-phosphate => 1-Phosphatidyl-D-myo-inositol 4,5-bisphosphate. ATP + 1-Phosphatidyl-1D-myo-inositol 5-phosphate <=> ADP + 1-Phosphatidyl-D-myo-inositol 4,5-bisphosphate (R05803, EC 2.7.1.149). Catalysed by 1-phosphatidylinositol-5-phosphate 4-kinase: PIP4K (136418484).
  1-Phosphatidyl-D-myo-inositol 4,5-bisphosphate => Phosphatidylinositol-3,4,5-trisphosphate. ATP + 1-Phosphatidyl-D-myo-inositol 4,5-bisphosphate <=> ADP + Phosphatidylinositol-3,4,5-trisphosphate (R04545, EC 2.7.1.153). Catalysed by phosphatidylinositol-4,5-bisphosphate 3-kinase catalytic subunit alpha/beta/delta: Pi3K92E (136410122).
  Phosphatidylinositol-3,4,5-trisphosphate => 1-Phosphatidyl-1D-myo-inositol 3,4-bisphosphate. Phosphatidylinositol-3,4,5-trisphosphate + H2O <=> 1-Phosphatidyl-1D-myo-inositol 3,4-bisphosphate + Orthophosphate (R09827, EC 3.1.3.36). Catalysed by inositol polyphosphate 5-phosphatase INPP5B/F: Ocrl; inositol polyphosphate 5-phosphatase INPP5E: INPP5E; synaptojanin: Synj.
  1-Phosphatidyl-1D-myo-inositol 3,5-bisphosphate => 1-Phosphatidyl-1D-myo-inositol 3-phosphate. 1-Phosphatidyl-1D-myo-inositol 3,5-bisphosphate + H2O <=> 1-Phosphatidyl-1D-myo-inositol 3-phosphate + Orthophosphate (R12124, EC 3.1.3.-). Catalysed by phosphatidylinositol 3,5-bisphosphate 5-phosphatase: FIG4 (136410167).
  1-Phosphatidyl-1D-myo-inositol 4-phosphate => 1-Phosphatidyl-D-myo-inositol. 1-Phosphatidyl-1D-myo-inositol 4-phosphate + H2O <=> 1-Phosphatidyl-D-myo-inositol + Orthophosphate (R11680, EC 3.1.3.-). Catalysed by phosphatidylinositol 4-phosphatase: Sac1 (136414900); phosphatidylinositol 4-phosphatase: sp3 (136409814).
  D-myo-Inositol 1,4,5-trisphosphate => 1D-myo-Inositol 1,4-bisphosphate. D-myo-Inositol 1,4,5-trisphosphate + H2O <=> 1D-myo-Inositol 1,4-bisphosphate + Orthophosphate (R03394, EC 3.1.3.56). Catalysed by inositol polyphosphate 5-phosphatase INPP5A: 5PtaseI; inositol polyphosphate 5-phosphatase INPP5J/K: 136419457.
  1D-myo-Inositol 1,4-bisphosphate => myo-Inositol 4-phosphate. 1D-myo-Inositol 1,4-bisphosphate + H2O <=> myo-Inositol 4-phosphate + Orthophosphate (R03393, EC 3.1.3.57). Catalysed by inositol polyphosphate 1-phosphatase: Ipp.
  myo-Inositol 4-phosphate => myo-Inositol. myo-Inositol 4-phosphate + H2O <=> myo-Inositol + Orthophosphate (R01186, EC 3.1.3.25). Catalysed by myo-inositol-1(or 4)-monophosphatase: 136411923, 136415941, 136415942, 136415943, 136415944.
  D-myo-Inositol 1,4,5-trisphosphate => 1D-myo-Inositol 1,4,5,6-tetrakisphosphate. ATP + D-myo-Inositol 1,4,5-trisphosphate <=> ADP + 1D-myo-Inositol 1,4,5,6-tetrakisphosphate (R05800, EC 2.7.1.151). Catalysed by inositol-polyphosphate multikinase: Ipk2.
  1D-myo-Inositol 1,4,5,6-tetrakisphosphate => 1D-myo-Inositol 1,3,4,5,6-pentakisphosphate. ATP + 1D-myo-Inositol 1,4,5,6-tetrakisphosphate <=> ADP + 1D-myo-Inositol 1,3,4,5,6-pentakisphosphate (R05801, EC 2.7.1.151). Catalysed by inositol-polyphosphate multikinase: Ipk2.
  1D-myo-Inositol 1,3,4,5-tetrakisphosphate => D-myo-Inositol 1,4,5-trisphosphate. 1D-myo-Inositol 1,3,4,5-tetrakisphosphate + H2O <=> D-myo-Inositol 1,4,5-trisphosphate + Orthophosphate (R03434, EC 3.1.3.62). Catalysed by multiple inositol-polyphosphate phosphatase / 2,3-bisphosphoglycerate 3-phosphatase: Mipp1 (136411508), Mipp2 (136419272).
  1D-myo-Inositol 1,3,4-trisphosphate => 1D-myo-Inositol 1,3,4,5-tetrakisphosphate. ATP + 1D-myo-Inositol 1,3,4-trisphosphate <=> ADP + 1D-myo-Inositol 1,3,4,5-tetrakisphosphate (R03428, EC 2.7.1.159). Catalysed by inositol-1,3,4-trisphosphate 5/6-kinase / inositol-tetrakisphosphate 1-kinase: 136408094.
  Phytic acid => 1-Diphosinositol pentakisphosphate. ATP + Phytic acid <=> ADP + 1-Diphosinositol pentakisphosphate (R05799, EC 2.7.4.24). Catalysed by inositol-hexakisphosphate/diphosphoinositol-pentakisphosphate 1-kinase: l(1)G0196 (136408033).
  1-Diphosinositol pentakisphosphate => 1D-myo-Inositol 1,5-bis(diphosphate) 2,3,4,6-tetrakisphosphate. ATP + 1-Diphosinositol pentakisphosphate <=> ADP + 1D-myo-Inositol 1,5-bis(diphosphate) 2,3,4,6-tetrakisphosphate (R10548, EC 2.7.4.21). Catalysed by inositol-hexakisphosphate 5-kinase: Ip6k (136413621).
  Phytic acid => 5-PP-InsP5. ATP + Phytic acid <=> ADP + 5-PP-InsP5 (R09087, EC 2.7.4.21). Catalysed by inositol-hexakisphosphate 5-kinase: Ip6k.
  5-PP-InsP5 => 1D-myo-Inositol 1,5-bis(diphosphate) 2,3,4,6-tetrakisphosphate. ATP + 5-PP-InsP5 <=> ADP + 1D-myo-Inositol 1,5-bis(diphosphate) 2,3,4,6-tetrakisphosphate (R08964, EC 2.7.4.24). Catalysed by inositol-hexakisphosphate/diphosphoinositol-pentakisphosphate 1-kinase: l(1)G0196.
  1D-myo-Inositol 3,4,5,6-tetrakisphosphate <=> 1D-myo-Inositol 1,3,4,5,6-pentakisphosphate. ATP + 1D-myo-Inositol 3,4,5,6-tetrakisphosphate <=> ADP + 1D-myo-Inositol 1,3,4,5,6-pentakisphosphate (R03479, EC 2.7.1.134). Catalysed by inositol-1,3,4-trisphosphate 5/6-kinase / inositol-tetrakisphosphate 1-kinase: 136408094.
  D-Glucose 6-phosphate <=> 1D-myo-Inositol 3-phosphate (R07324, EC 5.5.1.4). Catalysed by myo-inositol-1-phosphate synthase: Inos (136416893).
  1D-chiro-Inositol <=> 1-Keto-D-chiro-inositol. 1D-chiro-Inositol + NAD+ <=> 1-Keto-D-chiro-inositol + NADH + H+ (R09951, EC 1.1.1.369). Catalysed by myo-inositol 2-dehydrogenase / D-chiro-inositol 1-dehydrogenase: 136408797.

Name of this pathway: Inositol phosphate metabolism - Euwallacea similis
KEGG pathway esim00562
Class: Metabolism > Carbohydrate metabolism

Modules complete in this genome:
  Inositol phosphate metabolism, PI=> PIP2 => Ins(1,4,5)P3 => Ins(1,3,4,5)P4 (M00130)
  Inositol phosphate metabolism, Ins(1,3,4)P3 => phytate (M00132)
